Organism: Polymorphum gilvum SL003B-26A1. Proteins placed by automatic annotation (unreviewed entries).

Sub-pathway: 2-amino-4-hydroxy-6-hydroxymethyl-7,8-dihydropteridine diphosphate from 7,8-dihydroneopterin triphosphate
Step 3 of 4: dihydroneopterin aldolase (EC 4.1.2.25). Genes: SL003B_1785 (F2IUY3)
  7,8-dihydroneopterin = 6-hydroxymethyl-7,8-dihydropterin + glycolaldehyde [RHEA:10540]

Sub-pathway: 7,8-dihydrofolate from 2-amino-4-hydroxy-6-hydroxymethyl-7,8-dihydropteridine diphosphate and 4-aminobenzoate
Step 2 of 2: tetrahydrofolate synthase (EC 6.3.2.17). Genes: SL003B_0048 (F2IYH4)
  (6S)-5,6,7,8-tetrahydrofolyl-(gamma-L-Glu)(n) + L-glutamate + ATP = (6S)-5,6,7,8-tetrahydrofolyl-(gamma-L-Glu)(n+1) + ADP + phosphate + H(+) [RHEA:10580]

Sub-pathway: 5,6,7,8-tetrahydrofolate from 7,8-dihydrofolate
Step 1 of 1: dihydrofolate reductase (EC 1.5.1.3). Genes: SL003B_1377 (F2J2A9)
  (6S)-5,6,7,8-tetrahydrofolate + NADP(+) = 7,8-dihydrofolate + NADPH + H(+) [RHEA:15009]

Not placed at a step:
Other members. Genes: folK (SL003B_0224, F2J0C8)

Pathway: tetrahydrofolate biosynthesis (cofactor biosynthesis) in Polymorphum gilvum SL003B-26A1.
